Protein translocation > endoplasmic reticulum > co-translational insertion system > SRP (signal recognition particle) complex > component SRP9
Lactuca sativa, MapMan bin assignment (PLAZA 5.0)

Identifier: 23.3.1.1.3
Parent bin: Protein translocation > endoplasmic reticulum > co-translational insertion system > SRP (signal recognition particle) complex

Genes assigned to this bin (1):
- Lsat_1_v5_gn_5_186641
